Haecon_GEMv09 (haecon-GEM): Glycerophospholipid metabolism
Organism: Haemonchus contortus
87 reactions and 49 genes.

reaction | equation | compartment | EC | gene rule | PMID
MAR00479: sn-Glycerol-3-phosphate:NAD+ 2-oxidoreductase | DHAP + H+ + NADH → NAD+ + sn-glycerol-3-phosphate | cytosol | 1.1.1.8 | V3C99_001494 or V3C99_001557 | -
MAR01615: Phosphatidyl-CMP: Glycerophosphate Phosphatidyltransferase | sn-glycerol-3-phosphate + CDP-diacylglycerol-CL pool → CMP + H+ + PGP-CL pool | cytosol | 2.7.8.11 | V3C99_014631 | -
MAR01612: Phosphatidylglycerol Phosphate Phosphatase (Homo Sapiens) | H2O + PGP-CL pool → Pi + PG-CL pool | cytosol | 3.1.3.27 | V3C99_010555 | -
MAR00129: Cardiolipin Synthase (Homo Sapiens) | PG-CL pool + CDP-diacylglycerol-CL pool → CL pool + CMP + H+ | cytosol | 2.3.1.21 | V3C99_015308 | -
MAR00481: sn-Glycerol-3-phosphate:NAD+ 2-oxidoreductase | DHAP + H+ + NADH → NAD+ + sn-glycerol-3-phosphate | peroxisome | 1.1.1.8 | V3C99_001494 or V3C99_001557 | -
MAR00589: acyl-CoA:1-acyl-sn-glycerol-3-phosphate 2-O-acyltransferase | 1-acylglycerol-3P pool + acyl-CoA pool → CoA + phosphatidate-LD-PC pool | cytosol | 2.3.1.51 | V3C99_003853 or V3C99_015392 or V3C99_017043 or V3C99_018559 | -
MAR00597: 1,2-diacyl-sn-glycerol 3-phosphate phosphohydrolase | H2O + phosphatidate-LD-PC pool → 1,2-diacylglycerol-LD-PC pool + Pi | cytosol | 3.1.3.4 | V3C99_010606 or V3C99_012321 or V3C99_014798 | -
MAR00625 | 1,2-diacylglycerol-LD-PC pool + CDP-choline → CMP + H+ + PC-LD pool | cytosol | 2.7.8.2 | V3C99_015411 or V3C99_017086 | -
MAR00623 | PC-LD pool + serine → choline + PS-LD pool | cytosol | 2.7.8.29 | V3C99_008106 | -
MAR00640: Acetyl-CoA:choline O-acetyltransferase | acetyl-CoA + choline → acetylcholine + CoA | cytosol | 2.3.1.6 | V3C99_009416 | -
MAR00641: Acetylcholine aectylhydrolase | acetylcholine + H2O → acetate + choline + H+ | cytosol | 3.1.1.7, 3.1.1.8 | V3C99_018200 or V3C99_018206 | -
MAR00636: ATP:choline phosphotransferase | ATP + choline → ADP + H+ + phosphocholine | cytosol | 2.7.1.32 | V3C99_007710 | -
MAR00638: CTP:choline-phosphate cytidylyltransferase | CTP + H+ + phosphocholine → CDP-choline + PPi | cytosol | 2.7.7.15 | V3C99_005448 | -
MAR00468 | 1,2-diacylglycerol-bile-PC pool + CDP-choline → bile-PC pool + CMP + H+ | cytosol | 2.7.8.2 | V3C99_015411 or V3C99_017086 | -
MAR00627: Phsophatidyl-L-serine carboxy-lyase | H+ + PS-LD pool → CO2 + PE-LD pool | cytosol | 4.1.1.65 | V3C99_001984 | -
MAR00642: phosphatidylethanolamine phosphatidohydrolase | H2O + PE-LD pool → ethanolamine + H+ + phosphatidate-LD-PE pool | cytosol | 3.1.4.4 | V3C99_011596 | -
MAR00647: ethanolamine ammonia-lyase (acetaldehyde-forming) | ethanolamine → acetaldehyde + H+ + NH3 | cytosol | 4.3.1.7 | - | -
MAR00648: ATP:ethanolamine O-phosphotransferase | ATP + ethanolamine → ADP + ethanolamine-phosphate + H+ | cytosol | 2.7.1.82 | V3C99_007710 | -
MAR00651: CTP:ethanolamine-phosphate cytidylyltransferase | CTP + ethanolamine-phosphate + H+ → CDP-ethanolamine + PPi | cytosol | 2.7.7.14 | V3C99_017156 | -
MAR00614: CDPethanolamine:1,2-diacylglycerol ethanolaminephosphotransferase | 1,2-diacylglycerol-LD-PE pool + CDP-ethanolamine → CMP + H+ + PE-LD pool | cytosol | 2.7.8.1 | V3C99_003914 or V3C99_017086 | -
MAR00643: phosphatidylethanolamine 2-acylhydrolase | H2O + PE-LD pool → 1-acyl-PE pool + H+ + fatty acid pool | cytosol | 3.1.1.4 | V3C99_002843 or V3C99_013268 or V3C99_013269 or V3C99_017598 or V3C99_018498 | -
MAR00644: Acyl-CoA:1-acyl-sn-glycero-3-phosphoethanolamine O-acyltransferase | 1-acyl-PE pool + acyl-CoA pool → CoA + PE-LD pool | cytosol | 2.3.1.23 | V3C99_007516 | -
MAR00645: 1-Acyl-sn-glycero-3-phosphoethanolamine aldehydohydrolase | 1-acyl-PE pool + H2O → H+ + sn-glycerol-3-PE + fatty acid pool | cytosol | 3.1.1.5 | V3C99_001011 or V3C99_002843 or V3C99_006122 or V3C99_006487 or V3C99_009915 or V3C99_015056 or V3C99_017598 | -
MAR00646: sn-Glycero-3-phosphoethanolamine glycerophosphohydrolase | H2O + sn-glycerol-3-PE → ethanolamine + H+ + sn-glycerol-3-phosphate | cytosol | 3.1.4.2 | V3C99_011000 | -
MAR07597 | alkyl-glycerone-3-phosphate + 2 H+ + NADPH + fatty acid pool → 2-acyl-1-alkyl-sn-glycero-3-phosphate + H2O + NADP+ | cytosol | - | - | -
MAR00615: CDPethanolamine:1,2-diacylglycerol ethanolaminephosphotransferase | 1,2-diacylglycerol-LD-PS pool + CDP-ethanolamine → CMP + H+ + PE-PS-LD pool | cytosol | 2.7.8.1 | V3C99_003914 or V3C99_017086 | -
MAR00616: Phsophatidyl-L-serine carboxy-lyase | CO2 + PE-PS-LD pool → H+ + PS-LD pool | cytosol | 4.1.1.65 | V3C99_001984 | -
MAR00660 | H2O + PS-LD pool → H+ + phosphatidate-LD-PS pool + serine | cytosol | 3.1.4.4 | V3C99_011596 | -
MAR00599: 1,2-diacyl-sn-glycerol 3-phosphate phosphohydrolase | H2O + phosphatidate-LD-PS pool → 1,2-diacylglycerol-LD-PS pool + Pi | cytosol | 3.1.3.4 | V3C99_010606 or V3C99_012321 or V3C99_014798 | -
MAR04627: S-Adenosyl-L-methionine:ethanolamine-phosphate N-methyltransferase | ethanolamine-phosphate + SAM → H+ + N-methylethanolamine-phosphate + SAH | cytosol | 2.1.1.103 | V3C99_012602 | -
MAR04838: S-Adenosyl-L-methionine:methylethanolamine phosphate N-methyltransferase | N-methylethanolamine-phosphate + SAM → 2 H+ + phosphodimethylethanolamine + SAH | cytosol | 2.1.1.103 | V3C99_012602 | -
MAR04839: S-Adenosyl-L-methionine:phosphodimethylethanolamine N-methyltransferase | phosphodimethylethanolamine + SAM → phosphocholine + SAH | cytosol | 2.1.1.103 | V3C99_012602 | -
MAR00598: 1,2-diacyl-sn-glycerol 3-phosphate phosphohydrolase | H2O + phosphatidate-LD-PE pool → 1,2-diacylglycerol-LD-PE pool + Pi | cytosol | 3.1.3.4 | V3C99_010606 or V3C99_012321 or V3C99_014798 | -
MAR00629: phosphatidylcholine phosphatidohydrolase | H2O + PC-LD pool → choline + H+ + phosphatidate-LD-PC pool | cytosol | 3.1.4.4 | V3C99_011596 | -
MAR00630: phosphatidylcholine 2-acylhydrolase | H2O + PC-LD pool → 2-lysolecithin pool + H+ + fatty acid pool | cytosol | 3.1.1.4 | V3C99_002843 or V3C99_013268 or V3C99_013269 or V3C99_017598 or V3C99_018498 | -
MAR00632: Acyl-CoA:1-acyl-sn-glycero-3-phosphocholine O-acyltransferase | 2-lysolecithin pool + acyl-CoA pool → CoA + PC-LD pool | cytosol | 2.3.1.23 | V3C99_007516 | -
MAR00634: Phosphatidylcholine:sterol O-acyltransferase | cholesterol + PC-LD pool → 2-lysolecithin pool + cholesterol-ester pool | cytosol | 2.3.1.43 | V3C99_006487 | -
MAR00633: 1-Acyl-sn-glycero-3-phosphocholine acylhydrolase | 2-lysolecithin pool + H2O → H+ + sn-glycerol-3-PC + fatty acid pool | cytosol | 3.1.1.5 | V3C99_001011 or V3C99_002843 or V3C99_006122 or V3C99_006487 or V3C99_009915 or V3C99_015056 or V3C99_017598 | -
MAR00635: sn-Glycero-3-phosphocholine glycerophosphohydrolase | H2O + sn-glycerol-3-PC → choline + H+ + sn-glycerol-3-phosphate | cytosol | 3.1.4.2 | V3C99_011000 | -
MAR09805: sn-Glycero-3-phosphocholine cholinephosphohydrolase | H2O + sn-glycerol-3-PC → glycerol + H+ + phosphocholine | cytosol | 3.1.4.38 | V3C99_017451 | -
MAR00450: ATP:glycerol 3-phosphotransferase | ATP + glycerol → ADP + H+ + sn-glycerol-3-phosphate | cytosol | 2.7.1.30 | - | -
MAR09951: Glycerophosphocholine Phosphodiesterase | H2O + sn-glycerol-3-PC → choline + H+ + Glycerol 2-Phosphate | cytosol | 3.1.4.2 | V3C99_011000 | -
MAR00590: acyl-CoA:1-acyl-sn-glycerol-3-phosphate 2-O-acyltransferase | 1-acylglycerol-3P pool + acyl-CoA pool → CoA + phosphatidate-LD-PE pool | cytosol | 2.3.1.51 | V3C99_003853 or V3C99_015392 or V3C99_017043 or V3C99_018559 | -
MAR00591: acyl-CoA:1-acyl-sn-glycerol-3-phosphate 2-O-acyltransferase | 1-acylglycerol-3P pool + acyl-CoA pool → CoA + phosphatidate-LD-PS pool | cytosol | 2.3.1.51 | V3C99_003853 or V3C99_015392 or V3C99_017043 or V3C99_018559 | -
MAR00592: acyl-CoA:1-acyl-sn-glycerol-3-phosphate 2-O-acyltransferase | 1-acylglycerol-3P pool + acyl-CoA pool → CoA + phosphatidate-LD-PI pool | cytosol | 2.3.1.51 | V3C99_003853 or V3C99_015392 or V3C99_017043 or V3C99_018559 | -
MAR00600: 1,2-diacyl-sn-glycerol 3-phosphate phosphohydrolase | H2O + phosphatidate-LD-PI pool → 1,2-diacylglycerol-LD-PI pool + Pi | cytosol | 3.1.3.4 | V3C99_010606 or V3C99_012321 or V3C99_014798 | -
MAR00121: Phosphatidate Cytidylyltransferase | CTP + H+ + phosphatidate-LD-PI pool → CDP-diacylglycerol-LD-PI pool + PPi | cytosol | 2.7.7.41 | V3C99_009634 | -
MAR00610: CDP-diacylglycerol:myo-inositol 3-phosphatidyltransferase | CDP-diacylglycerol-LD-PI pool + inositol → CMP + H+ + PI pool | cytosol | 2.7.8.11 | V3C99_011227 | -
MAR00593: acyl-CoA:1-acyl-sn-glycerol-3-phosphate 2-O-acyltransferase | 1-acylglycerol-3P pool + acyl-CoA pool → CoA + phosphatidate-LD-SM pool | cytosol | 2.3.1.51 | V3C99_003853 or V3C99_015392 or V3C99_017043 or V3C99_018559 | -
MAR00601: 1,2-diacyl-sn-glycerol 3-phosphate phosphohydrolase | H2O + phosphatidate-LD-SM pool → 1,2-diacylglycerol-LD-SM pool + Pi | cytosol | 3.1.3.4 | V3C99_010606 or V3C99_012321 or V3C99_014798 | -
MAR00594: acyl-CoA:1-acyl-sn-glycerol-3-phosphate 2-O-acyltransferase | 1-acylglycerol-3P-bile-PC pool + acyl-CoA-bile-PC pool → CoA + phosphatidate-bile-PC pool | cytosol | 2.3.1.51 | V3C99_003853 or V3C99_015392 or V3C99_017043 or V3C99_018559 | -
MAR00602: 1,2-diacyl-sn-glycerol 3-phosphate phosphohydrolase | H2O + phosphatidate-bile-PC pool → 1,2-diacylglycerol-bile-PC pool + Pi | cytosol | 3.1.3.4 | V3C99_010606 or V3C99_012321 or V3C99_014798 | -
MAR00613: CDP-diacylglycerol:myo-inositol 3-phosphatidyltransferase | CDP-diacylglycerol-LD-PI pool + inositol → CMP + H+ + PI pool | endoplasmic reticulum | 2.7.8.11 | V3C99_011227 | -
MAR07591 | NADP+ + 1-acylglycerol-3P pool ⇌ acylglycerone-phosphate + H+ + NADPH | cytosol | 1.1.1.2 | V3C99_000626 | -
MAR07594: 1-Acyl-glycerone-3-phosphate:long-chain-alcohol O-3-phospho-2-oxopropanyltransferase | acylglycerone-phosphate + Hydroxy Alkyl Chain → alkyl-glycerone-3-phosphate + H+ + fatty acid pool | peroxisome | 2.5.1.26 | V3C99_000194 | -
MAR07601: plasmanylethanolamine,ferrocytochrome b5:oxygen oxidoreductase (plasmenylethanolamine-forming) | 1-alkyl-2-acylglycerophosphoethanolamine + H+ + NADPH + O2 → 2 H2O + NADP+ + O-1-alk-1-enyl-2-acyl-sn-glycero-3-phosphoethanolamine | cytosol | 1.14.99.19 | - | -
MAR07611: 1-Alkyl-2-acetyl-sn-glycero-3-phosphocholine acetohydrolase | 2-acetyl-1-alkyl-sn-glycero-3-phosphocholine + H2O → 1-organyl-2-lyso-sn-glycero-3-phosphocholine + acetate + H+ | cytosol | 3.1.1.47 | V3C99_002224 or V3C99_015056 or V3C99_015300 | -
MAR07612: 1-Alkyl-2-acetyl-sn-glycero-3-phosphocholine acetohydrolase | 2-acetyl-1-alkyl-sn-glycero-3-phosphocholine + H2O → 1-organyl-2-lyso-sn-glycero-3-phosphocholine + acetate + H+ | extracellular | 3.1.1.47 | V3C99_015300 | -
MAR07755: ATP:glycerone phosphotransferase | ATP + glycerone → ADP + DHAP + H+ | extracellular | 2.7.1.29 | V3C99_015149 | -
MAR08362: Acetyl-CoA:choline O-acetyltransferase | acetylcholine + CoA ⇌ acetyl-CoA + choline | nucleus | 2.3.1.6 | V3C99_009416 | -
MAR08421: Acetylcholine aectylhydrolase | acetylcholine + H2O → acetate + choline + H+ | extracellular | 3.1.1.7, 3.1.1.8 | V3C99_018200 or V3C99_018206 | -
MAR08518: 1-Alkyl-2-acetyl-sn-glycero-3-phosphocholine acetohydrolase | 2-acetyl-1-alkyl-sn-glycero-3-phosphocholine + H2O → 1-alkyl-2-lysoglycerol-3-phosphocholine + acetate + H+ | cytosol | 3.1.1.47 | V3C99_002224 or V3C99_015056 or V3C99_015300 | -
MAR03824 | 1-alkyl-2-lysoglycerol-3-phosphocholine + H2O → choline + H+ + 1-Alkyl-Sn-Glycerol 3-Phosphate | cytosol | 1.14.14.1 | - | -
MAR03382 | acetyl-CoA + 1-Alkyl-Sn-Glycerol 3-Phosphate ⇌ CoA + 1-Alkyl-2-Acetyl-Sn-Glycerol 3-Phosphate | cytosol | - | - | -
MAR03383: Alkylacetylglycerophosphatase | H2O + 1-Alkyl-2-Acetyl-Sn-Glycerol 3-Phosphate ⇌ 1-alkyl-2-acetyl-sn-glycerol + Pi | cytosol | 3.1.3.59 | - | -
MAR08519: 1-Alkyl-2-acetyl-sn-glycero-3-phosphocholine acetohydrolase | 2-acetyl-1-alkyl-sn-glycero-3-phosphocholine + H2O → 1-alkyl-2-lysoglycerol-3-phosphocholine + acetate + H+ | extracellular | 3.1.1.47 | V3C99_015300 | -
MAR08522 | 1-radyl-2-acyl-sn-glycero-3-phosphocholine + H2O → 1-alkyl-2-lysoglycerol-3-phosphocholine + H+ + fatty acid pool | cytosol | - | - | -
MAR08523: phosphatidylcholine phosphatidohydrolase | H2O + PC-LD pool → choline + H+ + phosphatidate-LD-PC pool | Golgi apparatus | 3.1.4.4 | V3C99_011596 | -
MAR08525: phosphatidylcholine phosphatidohydrolase | H2O + PC-LD pool → choline + H+ + phosphatidate-LD-PC pool | endoplasmic reticulum | 3.1.4.4 | V3C99_011596 | -
MAR00122: Phosphatidate Cytidylyltransferase | CTP + H+ + phosphatidate-LD-PI pool → PPi + CDP-diacylglycerol-LD-PI pool | mitochondria | 2.7.7.41 | V3C99_009634 | -
MAR00141: Diacylglycerol Phosphate Kinase (Homo Sapiens) | 1,2-diacylglycerol-LD-TAG pool + ATP ⇌ ADP + H+ + phosphatidate-LD-TAG pool | nucleus | 2.7.1.107 | V3C99_011050 | -
MAR01586: Choline Phosphatase | H2O + PC-LD pool → choline + H+ + phosphatidate-LD-PC pool | mitochondria | 3.1.4.4 | V3C99_011596 | -
MAR01658: Phosphatidylserine Decarboxylase | H+ + PS-LD pool → CO2 + PE-LD pool | mitochondria | 4.1.1.65 | V3C99_001984 | -
MAR03271: Alcohol Dehydrogenase (NADP+) | H+ + NADPH + 1-Acylglycerone 3-Phosphate → NADP+ + Lysophosphatidic Acid | cytosol | 1.1.1.2 | V3C99_000626 | -
MAR03354: Alcohol Dehydrogenase (NADP+) | alkyl-glycerone-3-phosphate + H+ + NADPH → NADP+ + 1-Alkyl-Sn-Glycerol 3-Phosphate | cytosol | 1.1.1.2 | V3C99_000626 | -
MAR03791: Phospholipase D | H2O + PS-LD pool → H+ + serine + phosphatidate-LD-PS pool | Golgi apparatus | 3.1.4.4 | V3C99_011596 | -
MAR03798: Phospholipase D | H2O + PS-LD pool → H+ + serine + phosphatidate-LD-PS pool | endoplasmic reticulum | 3.1.4.4 | V3C99_011596 | -
MAR11898: Secretion of VLDL | Very Low Density Lipoprotein [cytosol] → Very Low Density Lipoprotein [extracellular] | several | - | - | -
MAR11899: Secretion of Chylomicron | Chylomicron Lipoprotein [cytosol] → Chylomicron Lipoprotein [extracellular] | several | - | - | -
MAR00068: Alkaline Phosphatase | DHAP + H2O → Pi + glycerone | cytosol | 3.1.3.1 | V3C99_008215 | -
MAR00448: ATP:glycerol 3-phosphotransferase | ATP + glycerol → ADP + H+ + sn-glycerol-3-phosphate | mitochondria | 2.7.1.30 | - | -
MAR00579: acyl-CoA:sn-glycerol-3-phosphate 1-O-acyltransferase | sn-glycerol-3-phosphate + acyl-CoA pool → CoA + 1-acylglycerol-3P pool | mitochondria | 2.3.1.15 | V3C99_015203 or V3C99_017416 | -
MAR00580: acyl-CoA:1-acyl-sn-glycerol-3-phosphate 2-O-acyltransferase | 1-acylglycerol-3P pool + acyl-CoA pool → CoA + phosphatidate-CL pool | mitochondria | 2.3.1.51 | V3C99_003853 or V3C99_015392 or V3C99_017043 or V3C99_018559 | -
MAR00581 | CTP + H+ + phosphatidate-CL pool → CDP-diacylglycerol-CL pool + PPi | mitochondria | 2.7.7.41 | V3C99_009634 | -
MAR00582 | CDP-diacylglycerol-CL pool + sn-glycerol-3-phosphate → CMP + H+ + PGP-CL pool | mitochondria | 2.7.8.5 | V3C99_014631 | -
MAR00584 | H2O + PGP-CL pool → PG-CL pool + Pi | mitochondria | 3.1.3.27 | - | -
MAR00586: CDP-diacylglycerol:phosphatidylglycerol 3-phosphatidyltransferase | CDP-diacylglycerol-CL pool + PG-CL pool → CL pool + CMP + H+ | mitochondria | 2.7.8.- | V3C99_015308 | -